IMP biosynthesis via salvage pathway in Orlajensenia flava

Class: Purine metabolism. Proteins placed by automatic annotation (unreviewed entries).

Sub-pathway: IMP from hypoxanthine
Step 1 of 1: hypoxanthine phosphoribosyltransferase (EC 2.4.2.8). Genes: hpt (E6C70_14795, A0A4S4FIV6), hpt (E6C70_14515, A0A4S4FMW8)
  IMP + diphosphate = hypoxanthine + 5-phospho-alpha-D-ribose 1-diphosphate [RHEA:17973]
  GMP + diphosphate = guanine + 5-phospho-alpha-D-ribose 1-diphosphate [RHEA:25424]
